Carbohydrate metabolism > oligosaccharide metabolism > galactinol-sucrose galactosyltransferase
Vaccinium macrocarpon, MapMan bin assignment (PLAZA 5.0)

Identifier: 3.4.5
Parent bin: Carbohydrate metabolism > oligosaccharide metabolism

Genes assigned to this bin (2):
- vmacro07720
- vmacro11631
